Glutathione biosynthesis in Heligmosomoides polygyrus

Class: Sulfur metabolism. Proteins placed by automatic annotation (unreviewed entries).

Sub-pathway: glutathione from L-cysteine and L-glutamate
Step 1 of 2: glutamate--cysteine ligase (EC 6.3.2.2). Genes: A0A8L8Q4Y4
  L-cysteine + L-glutamate + ATP = gamma-L-glutamyl-L-cysteine + ADP + phosphate + H(+) [RHEA:13285]
Step 2 of 2: glutathione synthase (EC 6.3.2.3). Genes: A0A183G2H4
  gamma-L-glutamyl-L-cysteine + glycine + ATP = glutathione + ADP + phosphate + H(+) [RHEA:13557]
